Glycerol degradation via glycerol kinase pathway in Actinidia rufa

Class: Polyol metabolism. Proteins placed by automatic annotation (unreviewed entries).

Sub-pathway: sn-glycerol 3-phosphate from glycerol
Step 1 of 1: glycerol kinase (EC 2.7.1.30). Genes: Acr_16g0006850 (A0A7J0FZD3), Acr_26g0004480 (A0A7J0H2D3)
  glycerol + ATP = sn-glycerol 3-phosphate + ADP + H(+) [RHEA:21644]
